CTP biosynthesis via de novo pathway in Lentzea fradiae

Class: Pyrimidine metabolism. Proteins placed by automatic annotation (unreviewed entries).

Sub-pathway: UDP from UMP (UMPK route)
Step 1 of 1: UMP kinase (EC 2.7.4.22). Genes: pyrH (SAMN05216553_107256, A0A1G7TGK8)
  UMP + ATP = UDP + ADP [RHEA:24400]

Sub-pathway: CTP from UDP
Step 2 of 2: CTP synthase (glutamine hydrolyzing) (EC 6.3.4.2). Genes: pyrG (SAMN05216553_10815, A0A1G7U5E7)
  UTP + L-glutamine + ATP + H2O = CTP + L-glutamate + ADP + phosphate + 2 H(+) [RHEA:26426]
  UTP + NH4(+) + ATP = CTP + ADP + phosphate + 2 H(+) [RHEA:16597]
  L-glutamine + H2O = L-glutamate + NH4(+) [RHEA:15889]
